TRAF6 mediated induction of NFkB and MAP kinases upon TLR7/8 or 9 activation

Organism: Caenorhabditis elegans
Source: Reactome R-CEL-975138

Inferred computationally, by protein orthology, from the curated human pathway; names of forms and residue numbers follow that pathway's proteins.

Part of: MyD88 dependent cascade initiated on endosome
Sub-pathways:
- MAP kinase activation

PMID: 18794297, 22511786

Participating genes (sub-pathways included) (28): C49C3.10, F28C10.3, Y51B9A.9, atf-7, crh-1, fos-1, jkk-1, jnk-1, kgb-1, kgb-2, lip-1, mak-1, mak-2, mek-1, mkk-4, mpk-1, mpk-2, pmk-1, pmk-2, pmk-3, rskn-1, rskn-2, sek-1, sek-3, sek-4, sek-5, strd-1, zip-11